A KEGG organism pathway
Organism: Sporomusa acidovorans (Prokaryotes > Bacteria > other Bacillota > Sporomusa)
Projected from a reference pathway through KEGG orthologs, so not all of it need apply to this organism.
Only part of this genome's gene assignments is listed here.

Reactions
2,4-Diamino-6-nitrotoluene <=> 2,4-Diamino-6-hydroxylaminotoluene (R08034, EC 1.2.7.1). Catalysed by pyruvate ferredoxin oxidoreductase alpha subunit: porA (SPACI_045000); pyruvate ferredoxin oxidoreductase beta subunit: padI_1 (SPACI_044990); pyruvate ferredoxin oxidoreductase gamma subunit: padE_4 (SPACI_045020), SPACI_045410.

This pathway is Nitrotoluene degradation - Sporomusa acidovorans.
KEGG pathway sacv00633
Class: Metabolism > Xenobiotics biodegradation and metabolism
